Organism: Dictyostelium purpureum. Proteins placed by automatic annotation (unreviewed entries).

Member: protein xylosyltransferase (EC 2.4.2.26). Genes: DICPUDRAFT_93669 (F0ZAC6), DICPUDRAFT_96706 (F0ZAL2), DICPUDRAFT_149262 (F0ZD85)
  L-seryl-[protein] + UDP-alpha-D-xylose = 3-O-(beta-D-xylosyl)-L-seryl-[protein] + UDP + H(+) [RHEA:50192]

Pathway: heparan sulfate biosynthesis (glycan metabolism) in Dictyostelium purpureum.
